Cellular respiration > oxidative phosphorylation > NADH dehydrogenase complex > module P (proton translocation) > component ND2/NQO14
Chenopodium quinoa, MapMan bin assignment (MapMan store resource 546)

Identifier: 2.4.1.3.2
Parent bin: Cellular respiration > oxidative phosphorylation > NADH dehydrogenase complex > module P (proton translocation)

Genes assigned to this bin (1):
- yp_009561099.1
